Riboflavin biosynthesis in Streptomyces liliifuscus

Class: Cofactor biosynthesis. Proteins placed by automatic annotation (unreviewed entries).

Sub-pathway: 2-hydroxy-3-oxobutyl phosphate from D-ribulose 5-phosphate
Step 1 of 1: 3,4-dihydroxy-2-butanone-4-phosphate synthase (EC 4.1.99.12); GTP cyclohydrolase II (EC 3.5.4.25). Genes: ribBA (JEQ17_38565, A0A7T7RFI2)
  D-ribulose 5-phosphate = (2S)-2-hydroxy-3-oxobutyl phosphate + formate + H(+) [RHEA:18457]
  GTP + 4 H2O = 2,5-diamino-6-hydroxy-4-(5-phosphoribosylamino)-pyrimidine + formate + 2 phosphate + 3 H(+) [RHEA:23704]

Sub-pathway: 5-amino-6-(D-ribitylamino)uracil from GTP
Step 1 of 4: GTP cyclohydrolase II (EC 3.5.4.25). Genes: ribA (JEQ17_09535, A0A7T7I2T0), ribA (JEQ17_22090, A0A7T7I6K4)
  GTP + 4 H2O = 2,5-diamino-6-hydroxy-4-(5-phosphoribosylamino)-pyrimidine + formate + 2 phosphate + 3 H(+) [RHEA:23704]
Step 2 of 4: diaminohydroxyphosphoribosylaminopyrimidine deaminase (EC 3.5.4.26); 5-amino-6-(5-phosphoribosylamino)uracil reductase (EC 1.1.1.193). Genes: JEQ17_22080 (A0A7T7KX50)
  2,5-diamino-6-hydroxy-4-(5-phosphoribosylamino)-pyrimidine + H2O + H(+) = 5-amino-6-(5-phospho-D-ribosylamino)uracil + NH4(+) [RHEA:21868]
  5-amino-6-(5-phospho-D-ribitylamino)uracil + NADP(+) = 5-amino-6-(5-phospho-D-ribosylamino)uracil + NADPH + H(+) [RHEA:17845]

Sub-pathway: riboflavin from 2-hydroxy-3-oxobutyl phosphate and 5-amino-6-(D-ribitylamino)uracil
Step 1 of 2: 6,7-dimethyl-8-ribityllumazine synthase (EC 2.5.1.78). Genes: ribH (JEQ17_38570, A0A7T7RFI9)
  (2S)-2-hydroxy-3-oxobutyl phosphate + 5-amino-6-(D-ribitylamino)uracil = 6,7-dimethyl-8-(1-D-ribityl)lumazine + phosphate + 2 H2O + H(+) [RHEA:26152]
